EMBL GEMs Bacillus soli NBRC 102451: Glutamate metabolism
Organism: Bacillus soli NBRC 102451
4 reactions and 6 genes.
The model file names no subsystems; reactions are grouped by the subsystem or pathway that their identifiers have in BiGG, VMH, KEGG or MetaCyc, so a group may be only a fragment of its pathway.

- ATP + L-Glutamate + Ammonium => ADP + L-Glutamine + H+ + Phosphate in the cytosol. Glutamine synthetase (EC 6.3.1.2), encoded by WP_066068930.1.
- L-Glutamate + H+ => 4-Aminobutanoate + CO2 in the cytosol. Glutamate Decarboxylase (EC 4.1.1.15), encoded by WP_084375071.1.
- L-Glutamate + H2O + Nicotinamide adenine dinucleotide => 2-Oxoglutarate + H+ + Nicotinamide adenine dinucleotide - reduced + Ammonium in the cytosol. Glutamate dehydrogenase  NAD (EC 1.4.1.4), encoded by WP_066060913.1 or WP_066067938.1 or WP_066073519.1.
- L-Glutamate + H2O + Nicotinamide adenine dinucleotide phosphate <=> 2-Oxoglutarate + H+ + Nicotinamide adenine dinucleotide phosphate - reduced + Ammonium in the cytosol. Glutamate dehydrogenase (NADP) (EC 1.4.1.4), encoded by WP_066071829.1 or WP_066073519.1.

Genes: WP_066068930.1, WP_084375071.1, WP_066060913.1, WP_066067938.1, WP_066073519.1, WP_066071829.1